L-lysine biosynthesis via DAP pathway in Motiliproteus coralliicola

Class: Amino-acid biosynthesis. Proteins placed by automatic annotation (unreviewed entries).

Sub-pathway: (S)-tetrahydrodipicolinate from L-aspartate
Step 1 of 4: aspartate kinase (EC 2.7.2.4). Genes: DV711_07125 (A0A369WP39)
  L-aspartate + ATP = 4-phospho-L-aspartate + ADP [RHEA:23776]
Step 2 of 4: aspartate-semialdehyde dehydrogenase (EC 1.2.1.11). Genes: asd (DV711_02440, A0A369WS18)
  L-aspartate 4-semialdehyde + phosphate + NADP(+) = 4-phospho-L-aspartate + NADPH + H(+) [RHEA:24284]
Step 3 of 4: 4-hydroxy-tetrahydrodipicolinate synthase (EC 4.3.3.7). Genes: dapA (DV711_01340, A0A369WSY2)
  L-aspartate 4-semialdehyde + pyruvate = (2S,4S)-4-hydroxy-2,3,4,5-tetrahydrodipicolinate + H2O + H(+) [RHEA:34171]
Step 4 of 4: 4-hydroxy-tetrahydrodipicolinate reductase (EC 1.17.1.8). Genes: dapB (DV711_15955, A0A369WEG9)
  (S)-2,3,4,5-tetrahydrodipicolinate + NAD(+) + H2O = (2S,4S)-4-hydroxy-2,3,4,5-tetrahydrodipicolinate + NADH + H(+) [RHEA:35323]
  (S)-2,3,4,5-tetrahydrodipicolinate + NADP(+) + H2O = (2S,4S)-4-hydroxy-2,3,4,5-tetrahydrodipicolinate + NADPH + H(+) [RHEA:35331]

Sub-pathway: LL-2,6-diaminopimelate from (S)-tetrahydrodipicolinate (succinylase route)
Step 1 of 3: 2,3,4,5-tetrahydropyridine-2,6-dicarboxylate N-succinyltransferase (EC 2.3.1.117). Genes: dapD (DV711_17865, A0A369W940)
  (S)-2,3,4,5-tetrahydrodipicolinate + succinyl-CoA + H2O = (S)-2-succinylamino-6-oxoheptanedioate + CoA [RHEA:17325]
Step 3 of 3: succinyl-diaminopimelate desuccinylase (EC 3.5.1.18). Genes: dapE (DV711_18535, A0A369WF67)
  N-succinyl-(2S,6S)-2,6-diaminopimelate + H2O = (2S,6S)-2,6-diaminopimelate + succinate [RHEA:22608]

Sub-pathway: DL-2,6-diaminopimelate from LL-2,6-diaminopimelate
Step 1 of 1: diaminopimelate epimerase (EC 5.1.1.7). Genes: dapF (DV711_13955, A0A369WC27)
  (2S,6S)-2,6-diaminopimelate = meso-2,6-diaminopimelate [RHEA:15393]

Sub-pathway: L-lysine from DL-2,6-diaminopimelate
Step 1 of 1: diaminopimelate decarboxylase (EC 4.1.1.20). Genes: lysA (DV711_13950, A0A369W9P3)
  meso-2,6-diaminopimelate + H(+) = L-lysine + CO2 [RHEA:15101]
